Organism: Actinidia chinensis
Source: MapMan bin assignment (PLAZA 5.0)

Genes assigned to this bin (20):
Actinidia22315, Actinidia04246, Actinidia13491, Actinidia13210, Actinidia10240, Actinidia02058, Actinidia01506, Actinidia33080, Actinidia26883, Actinidia21910, Actinidia19281, Actinidia27796, Actinidia02336, Actinidia04735, Actinidia08147, Actinidia14102, Actinidia15069, Actinidia01680, Actinidia19332, Actinidia14500

MapMan bin: RNA biosynthesis > transcriptional regulation > Homeobox  transcription factor superfamily > transcription factor (KNOX)
Identifier: 15.5.3.4
Parent bin: RNA biosynthesis > transcriptional regulation > Homeobox  transcription factor superfamily
